MapMan bin: Carbohydrate metabolism > starch metabolism > degradation
Species: Selaginella moellendorffii
Database: MapMan bin assignment (PLAZA 5.0)
Identifier: 3.2.3
Parent bin: Carbohydrate metabolism > starch metabolism
Child terms with annotated genes: Carbohydrate metabolism > starch metabolism > degradation > phosphorylation (4); Carbohydrate metabolism > starch metabolism > degradation > dephosphorylation (4); Carbohydrate metabolism > starch metabolism > degradation > hydrolysis and phosphorolysis (11); Carbohydrate metabolism > starch metabolism > degradation > sugar translocation (3); Carbohydrate metabolism > starch metabolism > degradation > maltose metabolism (5)

Carbohydrate metabolism > starch metabolism > degradation > phosphorylation (4):
- SMO069G0004
- SMO146G0043
- SMO169G0316
- SMO347G0598

Carbohydrate metabolism > starch metabolism > degradation > dephosphorylation (4):
SMO052G0001, SMO119G0254, SMO144G0188, SMO228G0107

Carbohydrate metabolism > starch metabolism > degradation > hydrolysis and phosphorolysis (11):
- SMO012G0009
- SMO118G0262
- SMO134G0020
- SMO139G0111
- SMO164G0070
- SMO171G0036
- SMO197G0007
- SMO329G0062
- SMO361G0115
- SMO361G0191
- SMO364G0199

Carbohydrate metabolism > starch metabolism > degradation > sugar translocation (3):
- SMO012G0030
- SMO118G0252
- SMO367G1102

Carbohydrate metabolism > starch metabolism > degradation > maltose metabolism (5):
SMO327G0045, SMO137G0164, SMO012G0009, SMO364G0408, SMO203G0025
